Pathway: Alanine, aspartate and glutamate metabolism - Lentisphaerae bacterium WC36
KEGG pathway lbac00250
Organism: Lentisphaerae bacterium WC36 (Prokaryotes > Bacteria > Lentisphaerota > unclassified Lentisphaerota)
Derived from the reference map by orthology, which does not show that the pathway is active here.
Only part of this genome's gene assignments is listed here.
Class: Metabolism > Amino acid metabolism

Reactions
- L-Glutamate => 4-Aminobutanoate. L-Glutamate <=> 4-Aminobutanoate + CO2 (R00261, EC 4.1.1.15). Catalysed by glutamate decarboxylase: LJT99_14430.
- L-Glutamate <=> Ammonia + 2-Oxoglutarate. L-Glutamate + NADP+ + H2O <=> 2-Oxoglutarate + Ammonia + NADPH + H+ (R00248, EC 1.4.1.13). Catalysed by glutamate synthase (NADPH) small chain: LJT99_09500.
- L-Glutamine + 2-Oxoglutarate => L-Glutamate. 2 L-Glutamate + NADP+ <=> L-Glutamine + 2-Oxoglutarate + NADPH + H+ (R00114, EC 1.4.1.13). Catalysed by glutamate synthase (NADPH) small chain: LJT99_09500.
- L-Glutamine => Ammonia + L-Glutamate. L-Glutamine + H2O <=> L-Glutamate + Ammonia (R00256, EC 3.5.1.2, 6.3.5.5). Catalysed by carbamoyl-phosphate synthase large subunit: carB (LJT99_01310); carbamoyl-phosphate synthase small subunit: carA (LJT99_13175); phosphoribosylformylglycinamidine synthase subunit PurQ / glutaminase: purQ (LJT99_05200).
- L-Glutamine => Carbamoyl phosphate. 2 ATP + L-Glutamine + HCO3- + H2O <=> 2 ADP + Orthophosphate + L-Glutamate + Carbamoyl phosphate (R00575, EC 6.3.5.5). Catalysed by carbamoyl-phosphate synthase large subunit: carB; carbamoyl-phosphate synthase small subunit: carA.
- L-Glutamine => D-Glucosamine 6-phosphate. L-Glutamine + D-Fructose 6-phosphate <=> L-Glutamate + D-Glucosamine 6-phosphate (R00768, EC 2.6.1.16). Catalysed by glutamine---fructose-6-phosphate transaminase (isomerizing): glmS (LJT99_13580).
- L-Aspartate => Oxaloacetate. L-Aspartate + H2O + Oxygen <=> Oxaloacetate + Ammonia + Hydrogen peroxide (R00357, EC 1.4.3.16). Catalysed by L-aspartate oxidase: nadB (LJT99_09795).
- L-Aspartate <=> L-Asparagine. ATP + L-Aspartate + L-Glutamine + H2O <=> AMP + Diphosphate + L-Asparagine + L-Glutamate (R00578, EC 6.3.5.4). Catalysed by asparagine synthase (glutamine-hydrolysing): LJT99_10440.
- N6-(1,2-Dicarboxyethyl)-AMP => Fumarate. N6-(1,2-Dicarboxyethyl)-AMP <=> Fumarate + AMP (R01083, EC 4.3.2.2). Catalysed by adenylosuccinate lyase: purB (LJT99_15680).
- N-(L-Arginino)succinate => Fumarate. N-(L-Arginino)succinate <=> Fumarate + L-Arginine (R01086, EC 4.3.2.1). Catalysed by argininosuccinate lyase: argH (LJT99_00660).
